Organism: Rhodoplanes elegans. Proteins placed by automatic annotation (unreviewed entries).

Sub-pathway: L-valine from pyruvate
Step 1 of 4: acetolactate synthase (EC 2.2.1.6). Genes: CH338_17230 (A0A327KE94), CH338_17235 (A0A327KH39)
  2 pyruvate + H(+) = (2S)-2-acetolactate + CO2 [RHEA:25249]
Step 2 of 4: ketol-acid reductoisomerase (NADP(+)) (EC 1.1.1.86); ketol-acid reductoisomerase [NAD(P)(+)] (EC 1.1.1.383). Genes: ilvC (CH338_17250, A0A327KGM3)
  (2R)-2,3-dihydroxy-3-methylbutanoate + NADP(+) = (2S)-2-acetolactate + NADPH + H(+) [RHEA:22068]
  (2R,3R)-2,3-dihydroxy-3-methylpentanoate + NADP(+) = (S)-2-ethyl-2-hydroxy-3-oxobutanoate + NADPH + H(+) [RHEA:13493]
Step 3 of 4: dihydroxy-acid dehydratase (EC 4.2.1.9). Genes: ilvD (CH338_18900, A0A327KB62)
  (2R)-2,3-dihydroxy-3-methylbutanoate = 3-methyl-2-oxobutanoate + H2O [RHEA:24809]
  (2R,3R)-2,3-dihydroxy-3-methylpentanoate = (S)-3-methyl-2-oxopentanoate + H2O [RHEA:27694]
Step 3 of 4: dihydroxy-acid dehydratase (EC 4.2.1.9). Genes: ilvD (CH338_06440, A0A327KYA3)
  (2R,3R)-2,3-dihydroxy-3-methylpentanoate = (S)-3-methyl-2-oxopentanoate + H2O [RHEA:27694]
  (2R)-2,3-dihydroxy-3-methylbutanoate = 3-methyl-2-oxobutanoate + H2O [RHEA:24809]
Step 4 of 4: branched-chain-amino-acid transaminase (EC 2.6.1.42). Genes: ilvE (CH338_16900, A0A327KDW9)
  L-leucine + 2-oxoglutarate = 4-methyl-2-oxopentanoate + L-glutamate [RHEA:18321]
  L-valine + 2-oxoglutarate = 3-methyl-2-oxobutanoate + L-glutamate [RHEA:24813]
  L-isoleucine + 2-oxoglutarate = (S)-3-methyl-2-oxopentanoate + L-glutamate [RHEA:24801]

Pathway: L-valine biosynthesis (amino-acid biosynthesis) in Rhodoplanes elegans.
